Peptide metabolism in Aneurinibacillus aneurinilyticus ATCC 12856
Subsystem of AGORA2 Aneurinibacillus aneurinilyticus ATCC 12856, a genome-scale metabolic model of Aneurinibacillus aneurinilyticus ATCC 12856, version 2.01. It holds 18 reactions and 7 genes.

- L-alanyl-L-aspartate + H2O <=> L-alanine + L-aspartate in the cytosol. Hydrolysis of L-alanyl-L-aspartate (EC 3.4.11.23), encoded by (g.216026.CDS.4681 or g.216026.CDS.2850 or g.216026.CDS.2023) or (g.216026.CDS.2838 or g.216026.CDS.4854) or (g.216026.CDS.3159 or g.216026.CDS.3018).
- L-alanyl-L-glutamine + H2O <=> L-alanine + L-glutamine in the cytosol. Hydrolysis of L-alanyl-L-glutamine (EC 3.4.11.23), encoded by (g.216026.CDS.4681 or g.216026.CDS.2023 or g.216026.CDS.2850) or (g.216026.CDS.2838 or g.216026.CDS.4854) or (g.216026.CDS.3159 or g.216026.CDS.3018).
- L-alanyl-L-glutamate + H2O <=> L-alanine + L-glutamate in the cytosol. Hydrolysis of L-alanyl-L-glutamate (EC 3.4.11.23), encoded by (g.216026.CDS.4681 or g.216026.CDS.2023 or g.216026.CDS.2850) or (g.216026.CDS.2838 or g.216026.CDS.4854) or (g.216026.CDS.3018 or g.216026.CDS.3159).
- L-alanylglycine + H2O <=> L-alanine + Glycine in the cytosol. Hydrolysis of L-alanylglycine (EC 3.4.11.23), encoded by (g.216026.CDS.4681 or g.216026.CDS.2023 or g.216026.CDS.2850) or (g.216026.CDS.4854 or g.216026.CDS.2838) or (g.216026.CDS.3018 or g.216026.CDS.3159).
- L-alanyl-L-histidine + H2O <=> L-alanine + L-histidine in the cytosol. Hydrolysis of L-alanyl-L-histidine (EC 3.4.11.23), encoded by (g.216026.CDS.2023 or g.216026.CDS.2850 or g.216026.CDS.4681) or (g.216026.CDS.2838 or g.216026.CDS.4854) or (g.216026.CDS.3159 or g.216026.CDS.3018).
- L-alanyl-L-leucine + H2O <=> L-alanine + L-leucine in the cytosol. Hydrolysis of L-alanyl-L-leucine (EC 3.4.11.23), encoded by (g.216026.CDS.4681 or g.216026.CDS.2023 or g.216026.CDS.2850) or (g.216026.CDS.4854 or g.216026.CDS.2838) or (g.216026.CDS.3159 or g.216026.CDS.3018).
- L-alanyl-L-threonine + H2O <=> L-alanine + L-threonine in the cytosol. Hydrolysis of L-alanyl-L-threonine (EC 3.4.11.23), encoded by (g.216026.CDS.4681 or g.216026.CDS.2023 or g.216026.CDS.2850) or (g.216026.CDS.2838 or g.216026.CDS.4854) or (g.216026.CDS.3159 or g.216026.CDS.3018).
- H2O + L-methionyl-L-alanine <=> L-alanine + L-methionine in the cytosol. Hydrolysis of L-methionyl-L-alanine (EC 3.4.11.23), encoded by (g.216026.CDS.2850 or g.216026.CDS.2023 or g.216026.CDS.4681) or (g.216026.CDS.4854 or g.216026.CDS.2838) or (g.216026.CDS.3018 or g.216026.CDS.3159).
- Glycyl-L-methionine + H2O <=> Glycine + L-methionine in the cytosol. Hydrolysis of Glycyl-L-methionine (EC 3.4.11.23), encoded by (g.216026.CDS.2023 or g.216026.CDS.2850 or g.216026.CDS.4681) or (g.216026.CDS.2838 or g.216026.CDS.4854) or (g.216026.CDS.3018 or g.216026.CDS.3159).
- Glycyl-L-asparagine + H2O <=> L-asparagine + Glycine in the cytosol. Hydrolysis of Glycyl-L-asparagine (EC 3.4.11.23), encoded by (g.216026.CDS.2023 or g.216026.CDS.2850 or g.216026.CDS.4681) or (g.216026.CDS.2838 or g.216026.CDS.4854) or (g.216026.CDS.3159 or g.216026.CDS.3018).
- Glycyl-L-aspartate + H2O <=> L-aspartate + Glycine in the cytosol. Hydrolysis of Glycyl-L-aspartate (EC 3.4.11.23), encoded by (g.216026.CDS.2850 or g.216026.CDS.2023 or g.216026.CDS.4681) or (g.216026.CDS.4854 or g.216026.CDS.2838) or (g.216026.CDS.3018 or g.216026.CDS.3159).
- Glycyl-L-glutamine + H2O <=> L-glutamine + Glycine in the cytosol. Hydrolysis of Glycyl-L-glutamine (EC 3.4.11.23), encoded by (g.216026.CDS.2023 or g.216026.CDS.2850 or g.216026.CDS.4681) or (g.216026.CDS.4854 or g.216026.CDS.2838) or (g.216026.CDS.3018 or g.216026.CDS.3159).
- Glycyl-L-glutamate + H2O <=> L-glutamate + Glycine in the cytosol. Hydrolysis of Glycyl-L-glutamate (EC 3.4.11.23), encoded by (g.216026.CDS.2023 or g.216026.CDS.2850 or g.216026.CDS.4681) or (g.216026.CDS.4854 or g.216026.CDS.2838) or (g.216026.CDS.3018 or g.216026.CDS.3159).
- Glycylleucine + H2O <=> Glycine + L-leucine in the cytosol. Hydrolysis of Glycylleucine (EC 3.4.11.2), encoded by (g.216026.CDS.2023 or g.216026.CDS.2850 or g.216026.CDS.4681) or (g.216026.CDS.2838 or g.216026.CDS.4854) or (g.216026.CDS.3018 or g.216026.CDS.3159).
- Glycylphenylalanine + H2O <=> Glycine + L-phenylalanine in the cytosol. Hydrolysis of Glycylphenylalanine (EC 3.4.11.2), encoded by (g.216026.CDS.4681 or g.216026.CDS.2850 or g.216026.CDS.2023) or (g.216026.CDS.4854 or g.216026.CDS.2838) or (g.216026.CDS.3159 or g.216026.CDS.3018).
- Glycylproline + H2O <=> Glycine + L-proline in the cytosol. Hydrolysis of Prolylglycine (EC 3.4.13.18), encoded by (g.216026.CDS.2023 or g.216026.CDS.2850 or g.216026.CDS.4681) or (g.216026.CDS.2838 or g.216026.CDS.4854) or (g.216026.CDS.3018 or g.216026.CDS.3159).
- Glycyl-L-tyrosine + H2O <=> Glycine + L-tyrosine in the cytosol. Hydrolysis of Glycyl-L-tyrosine (EC 3.4.11.23), encoded by (g.216026.CDS.2023 or g.216026.CDS.2850 or g.216026.CDS.4681) or (g.216026.CDS.4854 or g.216026.CDS.2838) or (g.216026.CDS.3159 or g.216026.CDS.3018).
- Gly-Cys + H2O => L-cysteine + Glycine in the cytosol. Gly-Cys aminopeptidase, encoded by (g.216026.CDS.2023 or g.216026.CDS.2850 or g.216026.CDS.4681) or (g.216026.CDS.4854 or g.216026.CDS.2838) or (g.216026.CDS.3018 or g.216026.CDS.3159).

Genes: g.216026.CDS.4681, g.216026.CDS.2850, g.216026.CDS.2023, g.216026.CDS.2838, g.216026.CDS.4854, g.216026.CDS.3159, g.216026.CDS.3018